A KEGG organism pathway
Organism: Staphylococcus casei (Prokaryotes > Bacteria > Bacilli > Staphylococcus)
Genes are placed on KEGG's reference pathway by orthology. The organism may not use every step.

## Interactions and regulation (reference wiring, genes placed by orthology)
  Key: -> activation, -| inhibition, => induced expression, =| repressed expression, --- binding, -+- dissociation, ..> indirect effect, -/- lost interaction, ... state change.
  moaD --- QMO72_03360 [moeB]
  moaD -> QMO72_03385 [MOCS2B]
  QMO72_00610 [iscS]/QMO72_05960 [iscS]/QMO72_06480 [iscS] -> QMO72_03360 [moeB]
  QMO72_00610 [iscS]/QMO72_05960 [iscS]/QMO72_06480 [iscS] -> thiI

## Genes
  QMO72_00610: aminotransferase class V-fold PLP-dependent enzyme [K04487; EC 2.8.1.7]
  QMO72_05960: cysteine desulfurase family protein [K04487; EC 2.8.1.7]
  QMO72_06480: cysteine desulfurase family protein [K04487; EC 2.8.1.7]
  mnmA (QMO72_06485): tRNA 2-thiouridine(34) synthase MnmA [K00566; EC 2.8.1.13]
  QMO72_03385: molybdenum cofactor biosynthesis protein MoaE [K03635; EC 2.8.1.12]
  moaA (QMO72_03400): GTP 3',8-cyclase MoaA [K03639; EC 4.1.99.22]
  moaD (QMO72_03390): molybdopterin converting factor subunit 1 [K03636]
  QMO72_03360: ThiF family adenylyltransferase [K21029; EC 2.7.7.80]
  moaC (QMO72_03370): cyclic pyranopterin monophosphate synthase MoaC [K03637; EC 4.6.1.17]
  QMO72_03365: molybdenum cofactor biosynthesis protein B [K03638; EC 2.7.7.75]
  thiI (QMO72_05965): tRNA uracil 4-sulfurtransferase ThiI [K03151; EC 2.8.1.4]
  thiS (QMO72_00775): sulfur carrier protein ThiS [K03154]

Name of this pathway: Sulfur relay system - Staphylococcus casei
KEGG pathway scaq04122
Class: Genetic Information Processing > Folding, sorting and degradation

Ubiquitin and ubiquitin-like proteins (Ubls) are signalling messengers that control many cellular functions, such as cell proliferation, apoptosis, and DNA repair. It is suggested that Ub-protein modification evolved from prokaryotic sulfurtransfer systems. Molybdenum cofactor (Moco) and thiamin are sulfur-containing cofactors whose biosynthesis includes a key sulfur transfer step that uses unique sulfur carrier proteins, MoaD and ThiS. Ubiquitin, MoaD, and ThiS are all structurally related proteins whose C-termini are activated through adenylation by homologous E1-like enzymes. s2T biosynthesis may share similar chemistry with Moco and thiamin synthesis. In Saccharomyces cerevisiae, Urm1 and Uba4 function as part of a ubl protein conjugation system, though they have sequence homology to bacterial sulfur-transfer enzymes and the ability to function in sulfur transfer.
